Organism: Oryza sativa ssp. indica
Source: MapMan bin assignment (PLAZA 5.0)

Genes assigned to this bin (2):
- OsR498G0916906100.01
- OsR498G0204655300.01

MapMan bin: Protein translocation > mitochondrion > inner mitochondrion membrane TIM translocation system > component B14-7
Identifier: 23.2.3.8
Parent bin: Protein translocation > mitochondrion > inner mitochondrion membrane TIM translocation system
